Redox homeostasis > thiol-based redox regulation > peroxiredoxin activities > 1-Cys peroxiredoxin (1-CysPrx)
Punica granatum, MapMan bin assignment (PLAZA 5.0)

Identifier: 10.4.2.3
Parent bin: Redox homeostasis > thiol-based redox regulation > peroxiredoxin activities

Genes assigned to this bin (1):
- PGR031G1426
